Organism: Brassica rapa
Source: PlantRegMap
Method: promoter motif matches that lie in conserved elements or pass the FunTFBS conservation filter

Targets with a functional binding site (FunTFBS) (27):
LOC103830515, LOC103859160, LOC103869527, LOC103847473, LOC103845731, LOC103835103, LOC103851949, LOC103871601, LOC103852105, LOC103858303, LOC103835104, LOC103872165, LOC103839039, LOC103856410, LOC103870688, LOC103872120, LOC103840794, LOC103840100, LOC103836402, LOC103851031, LOC103871280, LOC103830633, LOC103832266, LOC103851098, LOC103874147,
LOC103838234, LOC103862822

Targets with a motif in a conserved element (224):
LOC103827743, LOC103828320, LOC103828394, LOC103828714, LOC103828756, LOC103829077, LOC103829156, LOC103829497, LOC103829700, LOC103830071, LOC103830300, LOC103830375, LOC103830464, LOC103830627, LOC103830650, LOC103830801, LOC103830896, LOC103830979, LOC103831192, LOC103831561, LOC103831669, LOC103831723, LOC103831844, LOC103832938, LOC103833012,
LOC103834070, LOC103834071, LOC103834098, LOC103834099, LOC103834124, LOC103834368, LOC103834567, LOC103834606, LOC103834635, LOC103835300, LOC103835302, LOC103835390, LOC103835621, LOC103836033, LOC103836093, LOC103836157, LOC103836290, LOC103836715, LOC103836718, LOC103836719, LOC103836867, LOC103836959, LOC103837046, LOC103837063, LOC103837509,
LOC103837511, LOC103837567, LOC103837892, LOC103837902, LOC103838293, LOC103838564, LOC103838996, LOC103840120, LOC103840129, LOC103840755, LOC103840829, LOC103841421, LOC103841589, LOC103842027, LOC103842096, LOC103842098, LOC103842567, LOC103842685, LOC103842686, LOC103842860, LOC103842912, LOC103843391, LOC103843791, LOC103844409, LOC103844915,
LOC103845111, LOC103845153, LOC103845258, LOC103845260, LOC103845772, LOC103846584, LOC103846705, LOC103847007, LOC103847191, LOC103847913, LOC103848509, LOC103848510, LOC103849518, LOC103850148, LOC103850167, LOC103850280, LOC103850493, LOC103850549, LOC103850716, LOC103850718, LOC103851195, LOC103851199, LOC103851491, LOC103851728, LOC103851817,
LOC103851849, LOC103851929, LOC103852223, LOC103852715, LOC103852955, LOC103853207, LOC103853331, LOC103853399, LOC103853670, LOC103854402, LOC103854451, LOC103854897, LOC103855224, LOC103855584, LOC103855784, LOC103855813, LOC103856046, LOC103856109, LOC103856603, LOC103856604, LOC103856701, LOC103856812, LOC103856835, LOC103856956, LOC103857399,
LOC103857634, LOC103857636, LOC103857679, LOC103857769, LOC103858056, LOC103858161, LOC103858385, LOC103858745, LOC103858746, LOC103858845, LOC103859321, LOC103859344, LOC103859575, LOC103859647, LOC103859709, LOC103859710, LOC103860753, LOC103860994, LOC103860995, LOC103861031, LOC103861204, LOC103861525, LOC103861865, LOC103862029, LOC103862039,
LOC103862060, LOC103862248, LOC103862613, LOC103862767, LOC103862844, LOC103863079, LOC103863729, LOC103864071, LOC103864397, LOC103864547, LOC103864548, LOC103864560, LOC103864562, LOC103865212, LOC103865271, LOC103865757, LOC103866085, LOC103866195, LOC103866430, LOC103866462, LOC103866844, LOC103866952, LOC103867143, LOC103867482, LOC103867494,
LOC103867504, LOC103867586, LOC103867621, LOC103868192, LOC103868194, LOC103868618, LOC103868746, LOC103869213, LOC103869297, LOC103869700, LOC103869966, LOC103870446, LOC103870533, LOC103870535, LOC103870735, LOC103871005, LOC103871097, LOC103871227, LOC103871288, LOC103871429, LOC103871566, LOC103871570, LOC103871585, LOC103871586, LOC103871607,
LOC103871641, LOC103871649, LOC103871966, LOC103872623, LOC103872680, LOC103872767, LOC103873128, LOC103873759, LOC103873821, LOC103873895, LOC103873947, LOC103873949, LOC103874212, LOC103874260, LOC103874665, LOC103874969, LOC103874970, LOC103875150, LOC103875241, LOC103875244, TRNAN-GUU, TRNAR-ACG, TRNAR-CCG, TRNAR-UCU

Regulon: LOC103852624 targets
Product: transcription factor KUA1
